Root structure development

Organism: Ficus carica
Source: Plant Reactome R-FCR-9640032; GO: root development (GO:0048364)

Inferred computationally, by protein orthology, from the curated rice pathway; names of forms and residue numbers follow that pathway's proteins.

Parent pathway: Vegetative structure development
Child pathways:
- Development of root hair
- Primary root development
- Crown root development
- Lateral root development
- Root elongation

Genes (sub-pathways included) (42): FCD_00000138, FCD_00000604, FCD_00000979, FCD_00001418, FCD_00002044, FCD_00002415, FCD_00002416, FCD_00002461, FCD_00002566, FCD_00003767, FCD_00004779, FCD_00005474, FCD_00005626, FCD_00006578, FCD_00006580, FCD_00006803, FCD_00007004, FCD_00007474, FCD_00008676, FCD_00009178, FCD_00010719, FCD_00011173, FCD_00011860, FCD_00012694, FCD_00014391, FCD_00014920, FCD_00015572, FCD_00015868, FCD_00018341, FCD_00019352, FCD_00022544, FCD_00023050, FCD_00023769, FCD_00024221, FCD_00025217, FCD_00025218, FCD_00030318, FCD_00030640, FCD_00033168, FCD_00034561, FCD_00035995, FCD_00037869